Organism: Proteus mirabilis HI4320. Proteins placed by automatic annotation (unreviewed entries).

Sub-pathway: (S)-dihydroorotate from bicarbonate
Step 1 of 3: carbamoyl-phosphate synthase (glutamine-hydrolyzing) (EC 6.3.5.5); glutaminase (EC 3.5.1.2). Genes: carA (PMI0020, B4F2U0)
  hydrogencarbonate + L-glutamine + 2 ATP + H2O = carbamoyl phosphate + L-glutamate + 2 ADP + phosphate + 2 H(+) [RHEA:18633]
  L-glutamine + H2O = L-glutamate + NH4(+) [RHEA:15889]
Step 1 of 3: carbamoyl-phosphate synthase (glutamine-hydrolyzing) (EC 6.3.5.5); carbamoyl-phosphate synthase (ammonia) (EC 6.3.4.16). Genes: carB (PMI0021, B4F2U1)
  hydrogencarbonate + L-glutamine + 2 ATP + H2O = carbamoyl phosphate + L-glutamate + 2 ADP + phosphate + 2 H(+) [RHEA:18633]
  hydrogencarbonate + NH4(+) + 2 ATP = carbamoyl phosphate + 2 ADP + phosphate + 2 H(+) [RHEA:18029]
Step 3 of 3: dihydroorotase (EC 3.5.2.3). Genes: pyrC (PMI1678, B4EYX5)
  (S)-dihydroorotate + H2O = N-carbamoyl-L-aspartate + H(+) [RHEA:24296]

Pathway: UMP biosynthesis via de novo pathway (pyrimidine metabolism) in Proteus mirabilis HI4320.
